KBase model GCF_000147335.1: Transport, extracellular
Organism: Gloeothece verrucosa PCC 7822
3 reactions and 4 genes.
The model file names no subsystems; reactions are grouped by the subsystem or pathway that their identifiers have in BiGG, VMH, KEGG or MetaCyc, so a group may be only a fragment of its pathway.

1. calcium transport in/out via proton antiporter, EC 2.A.19.-.-
   Ca2+ [cytosol] + H+ [extracellular space] <-> Ca2+ [extracellular space] + H+ [cytosol]
   Genes: CYAN7822_RS24455 or CYAN7822_RS26550

2. L-lactate reversible transport via proton symport
   H+ [extracellular space] + L-Lactate [extracellular space] <-> H+ [cytosol] + L-Lactate [cytosol]
   Genes: CYAN7822_RS14945

3. D-mannose transport in via proton symport
   H+ [extracellular space] + D-Mannose [extracellular space] <-> H+ [cytosol] + D-Mannose [cytosol]
   Genes: CYAN7822_RS29030